Organism: Schrenkiella parvula
Source: MapMan bin assignment (PLAZA 5.0)

Genes assigned to this bin (1):
- Sp1g07480

MapMan bin: Cell cycle organisation > DNA replication > maturation > auxiliary factor (JHS1/DNA2)
Identifier: 13.2.4.4
Parent bin: Cell cycle organisation > DNA replication > maturation
